Clusters of the STRING functional association network
Organism: Pyrobaculum arsenaticum DSM 13514

Oxidoreductase activity, acting on NAD(P)H: PARS_RS11515, PARS_RS11520, ndhC, nuoH, PARS_RS11535
Mixed, incl. Short-chain dehydrogenase/reductase SDR, and Protein kinase domain: PARS_RS00240, PARS_RS00300, PARS_RS01785, PARS_RS03405, PARS_RS05465, PARS_RS06240, PARS_RS06625, PARS_RS08820, PARS_RS10210, PARS_RS10500, PARS_RS10770, PARS_RS11190
Mixed, incl. Protein kinase domain, and Alpha/Beta hydrolase fold: PARS_RS00300, PARS_RS03405, PARS_RS06240, PARS_RS06625, PARS_RS08820, PARS_RS10500
KR domain: PARS_RS00240, PARS_RS01785, PARS_RS05465, PARS_RS10210, PARS_RS11190
Proton-transporting two-sector ATPase complex, and Methyltransferase domain 25: PARS_RS00085, PARS_RS00090, PARS_RS00095, PARS_RS00100, atpB, PARS_RS03855, PARS_RS11135, PARS_RS11140, PARS_RS11145, PARS_RS11150, PARS_RS11740, atpE, atpA
Proton-transporting two-sector ATPase complex: PARS_RS00090, PARS_RS00095, PARS_RS00100, atpB, PARS_RS03855, PARS_RS11740, atpE, atpA
Mixed, incl. Cellular detoxification, and CDC48, domain 2: PARS_RS02450, PARS_RS02835, PARS_RS02950, PARS_RS03920, PARS_RS07895, pdo, PARS_RS07910, PARS_RS07920, PARS_RS07925, hsp20, PARS_RS08375, PARS_RS08380, PARS_RS08535
Cellular detoxification: PARS_RS02450, PARS_RS02835, PARS_RS02950, PARS_RS03920, pdo, PARS_RS07925
Mixed, incl. Coenzyme A biosynthetic process, and beta-Alanine metabolism: PARS_RS00895, coaBC, PARS_RS02050, PARS_RS07575, PARS_RS08760, PARS_RS08770, PARS_RS08775, PARS_RS10135, PARS_RS10140, PARS_RS10145, panB, PARS_RS10155
Pantothenate metabolic process, and Coenzyme A biosynthetic process: coaBC, PARS_RS02050, PARS_RS10135, PARS_RS10140, PARS_RS10145, panB
Ribosome: rps7, rpl37e, rpl2, rpl14e, rpl30, PARS_RS03595, rpl29, rps3, rpl22, rps17, rpl12, PARS_RS04060, rps10, rpl34e, rps24e, rpl6, rpl40e, rpl10, rpl1, rpl11, rpl18a, rpl31e, rpl14, rpl24, rps4e, rps8e, rpl21e, eIF5A, rpl24e, rpl7ae, rpl44e, rps19e, rps3ae, rps4, rpl37ae, rpl13e, rpl18, rpl19e, rpl32e, rps8, rps14, rpl3, rpl4, rpl23, fusA, rpl5, rpl10e, rpl30e, rps12, rpl18e, rpl13, rps9
Ribosome: rps7, rpl37e, rpl2, rpl14e, PARS_RS03595, rpl29, rps3, rpl22, rps17, PARS_RS04060, rps10, rpl34e, rps24e, rpl6, rpl40e, rpl10, rpl1, rpl11, rpl18a, rpl31e, rpl14, rps4e, rpl21e, eIF5A, rpl24e, rpl44e, rps19e, rps3ae, rps4, rpl37ae, rpl13e, rpl18, rpl19e, rpl32e, rps8, rps14, rpl3, fusA, rpl5, rpl10e, rpl30e, rps12, rpl18e, rpl13
Ribosome: rps7, rpl37e, rpl14e, PARS_RS03595, rpl29, rpl22, rps17, PARS_RS04060, rpl34e, rps24e, rpl6, rpl40e, rpl10, rpl1, rpl11, rpl18a, rpl31e, rps4e, rpl21e, rpl24e, rpl44e, rps19e, rps3ae, rps4, rpl37ae, rpl13e, rpl18, rpl19e, rpl32e, rps8, fusA, rpl5, rpl10e, rpl30e, rpl18e, rpl13
Ribosome: rps7, rpl37e, rpl14e, PARS_RS03595, rpl29, rpl22, PARS_RS04060, rpl34e, rps24e, rpl6, rpl40e, rpl10, rpl11, rpl18a, rpl31e, rps4e, rpl21e, rpl24e, rps19e, rps3ae, rps4, rpl37ae, rpl18, rpl19e, rpl32e, rps8, rpl5, rpl10e, rpl30e, rpl18e, rpl13
Mixed, incl. Translation regulation, and EF-G domain III/V-like: rps17, rpl1, rpl44e, rpl13e, fusA
Small ribosomal subunit, and Ribosomal protein L2, domain 2: rpl2, rps3, rps10, rpl14, eIF5A, rps14, rpl3, rps12
Mixed, incl. Ribosomal protein L7Ae/L30e/S12e/Gadd45, and Cytosolic small ribosomal subunit: rpl30, rpl24, rps8e, rpl7ae, rps9
Mixed, incl. Small ribosomal subunit, and Initiation factor: rps17e, rps2, eif1a, rps5, rps6e, rps19, PARS_RS04000, rps11, PARS_RS08855, rps28e, rps15
Mixed, incl. Ribonucleoprotein complex binding, and Aminopeptidase: PARS_RS00105, map, eif6, PARS_RS09295, rpl15, PARS_RS11195
DNA-templated transcription, termination, and Nucleoside monophosphate kinase activity: cmk, PARS_RS09050, rpl39e, nusA, PARS_RS11905
rRNA metabolic process, and Preribosome: truB, tmcA, flpA, PARS_RS06955, rsmA, PARS_RS08805, nop10, PARS_RS09345, PARS_RS09350, rrp4, rrp41, rrp42, PARS_RS09815, csl4, nep1, rtcA, PARS_RS11590, PARS_RS11830
rRNA metabolic process, and Exosome: tmcA, flpA, PARS_RS06955, rsmA, PARS_RS09350, rrp4, rrp41, rrp42, PARS_RS09815, csl4, nep1, rtcA
Exosome, and Box C/D RNP complex: flpA, PARS_RS06955, rrp4, rrp41, rrp42, csl4, nep1
